# Phytohormone action > jasmonic acid > biosynthesis > 13-lipoxygenase (LOX)

Organism: Eragrostis curvula
Source: MapMan bin assignment (PLAZA 5.0)

Genes assigned to this bin (6):
EJB05_48381 EJB05_41569 EJB05_41567 EJB05_07828 EJB05_24687 EJB05_41566

Identifier: 11.7.1.2
Parent bin: Phytohormone action > jasmonic acid > biosynthesis
